A KEGG organism pathway
Organism: Deinococcus ficus (Prokaryotes > Bacteria > Deinococcota > Deinococcus)
Genes are placed on KEGG's reference pathway by orthology. The organism may not use every step.

[Reaction sequence 1 (genes listed for only part of it)]
1) Palmitoyl-CoA => trans-Hexadec-2-enoyl-CoA. Palmitoyl-CoA + FAD <=> trans-Hexadec-2-enoyl-CoA + FADH2 (R01279, EC 1.3.8.7). Catalysed by acyl-CoA dehydrogenase: DFI_07265.
2) trans-Hexadec-2-enoyl-CoA <=> (S)-3-Hydroxyhexadecanoyl-CoA. Reaction R04738. No gene is listed for this step.
3) (S)-3-Hydroxyhexadecanoyl-CoA <=> 3-Oxopalmitoyl-CoA. (S)-3-Hydroxyhexadecanoyl-CoA + NAD+ <=> 3-Oxopalmitoyl-CoA + NADH + H+ (R04737, EC 1.1.1.35). Catalysed by 3-hydroxyacyl-CoA dehydrogenase: DFI_06310, DFI_08530.
4) 3-Oxopalmitoyl-CoA <=> Tetradecanoyl-CoA + Acetyl-CoA. Tetradecanoyl-CoA + Acetyl-CoA <=> CoA + 3-Oxopalmitoyl-CoA (R03991, EC 2.3.1.16). Catalysed by acetyl-CoA acyltransferase: DFI_06325.
5) Tetradecanoyl-CoA => trans-Tetradec-2-enoyl-CoA. Tetradecanoyl-CoA + FAD <=> trans-Tetradec-2-enoyl-CoA + FADH2 (R03990, EC 1.3.8.7). Catalysed by acyl-CoA dehydrogenase: DFI_07265.
6) trans-Tetradec-2-enoyl-CoA <=> (S)-3-Hydroxytetradecanoyl-CoA. Reaction R04740. No gene is listed for this step.
7) (S)-3-Hydroxytetradecanoyl-CoA <=> 3-Oxotetradecanoyl-CoA. (S)-3-Hydroxytetradecanoyl-CoA + NAD+ <=> 3-Oxotetradecanoyl-CoA + NADH (R04739, EC 1.1.1.35). Catalysed by 3-hydroxyacyl-CoA dehydrogenase: DFI_06310, DFI_08530.
8) 3-Oxotetradecanoyl-CoA <=> Lauroyl-CoA + Acetyl-CoA. Lauroyl-CoA + Acetyl-CoA <=> CoA + 3-Oxotetradecanoyl-CoA (R03858, EC 2.3.1.16). Catalysed by acetyl-CoA acyltransferase: DFI_06325.
9) Lauroyl-CoA => 2-trans-Dodecenoyl-CoA. Lauroyl-CoA + FAD <=> 2-trans-Dodecenoyl-CoA + FADH2 (R03857, EC 1.3.8.7). Catalysed by acyl-CoA dehydrogenase: DFI_07265.
10) 2-trans-Dodecenoyl-CoA <=> (S)-3-Hydroxydodecanoyl-CoA. Reaction R04170. No gene is listed for this step.
11) (S)-3-Hydroxydodecanoyl-CoA <=> 3-Oxododecanoyl-CoA. (S)-3-Hydroxydodecanoyl-CoA + NAD+ <=> 3-Oxododecanoyl-CoA + NADH + H+ (R04741, EC 1.1.1.35). Catalysed by 3-hydroxyacyl-CoA dehydrogenase: DFI_06310, DFI_08530.
12) 3-Oxododecanoyl-CoA <=> Decanoyl-CoA + Acetyl-CoA. Decanoyl-CoA + Acetyl-CoA <=> CoA + 3-Oxododecanoyl-CoA (R04742, EC 2.3.1.16). Catalysed by acetyl-CoA acyltransferase: DFI_06325.
13) Decanoyl-CoA => trans-Dec-2-enoyl-CoA. Decanoyl-CoA + FAD <=> trans-Dec-2-enoyl-CoA + FADH2 (R04754, EC 1.3.8.7). Catalysed by acyl-CoA dehydrogenase: DFI_07265.
14) trans-Dec-2-enoyl-CoA <=> (S)-Hydroxydecanoyl-CoA. Reaction R04744. No gene is listed for this step.
15) (S)-Hydroxydecanoyl-CoA <=> 3-Oxodecanoyl-CoA. (S)-Hydroxydecanoyl-CoA + NAD+ <=> 3-Oxodecanoyl-CoA + NADH + H+ (R04743, EC 1.1.1.35). Catalysed by 3-hydroxyacyl-CoA dehydrogenase: DFI_06310, DFI_08530.
16) 3-Oxodecanoyl-CoA <=> Octanoyl-CoA + Acetyl-CoA. Octanoyl-CoA + Acetyl-CoA <=> CoA + 3-Oxodecanoyl-CoA (R03778, EC 2.3.1.16). Catalysed by acetyl-CoA acyltransferase: DFI_06325.
17) Octanoyl-CoA => trans-Oct-2-enoyl-CoA. Octanoyl-CoA + FAD <=> trans-Oct-2-enoyl-CoA + FADH2 (R03777, EC 1.3.8.7). Catalysed by acyl-CoA dehydrogenase: DFI_07265.
18) trans-Oct-2-enoyl-CoA <=> (S)-3-Hydroxyoctanoyl-CoA. Reaction R04746. No gene is listed for this step.
19) (S)-3-Hydroxyoctanoyl-CoA <=> 3-Oxooctanoyl-CoA. (S)-3-Hydroxyoctanoyl-CoA + NAD+ <=> 3-Oxooctanoyl-CoA + NADH + H+ (R04745, EC 1.1.1.35). Catalysed by 3-hydroxyacyl-CoA dehydrogenase: DFI_06310, DFI_08530.
20) 3-Oxooctanoyl-CoA <=> Hexanoyl-CoA + Acetyl-CoA. Hexanoyl-CoA + Acetyl-CoA <=> CoA + 3-Oxooctanoyl-CoA (R04747, EC 2.3.1.16). Catalysed by acetyl-CoA acyltransferase: DFI_06325.
21) Hexanoyl-CoA => trans-Hex-2-enoyl-CoA. Hexanoyl-CoA + FAD <=> trans-Hex-2-enoyl-CoA + FADH2 (R04751, EC 1.3.8.7). Catalysed by acyl-CoA dehydrogenase: DFI_07265.
22) trans-Hex-2-enoyl-CoA <=> (S)-Hydroxyhexanoyl-CoA. Reaction R04749. No gene is listed for this step.
23) (S)-Hydroxyhexanoyl-CoA <=> 3-Oxohexanoyl-CoA. (S)-Hydroxyhexanoyl-CoA + NAD+ <=> 3-Oxohexanoyl-CoA + NADH + H+ (R04748, EC 1.1.1.35). Catalysed by 3-hydroxyacyl-CoA dehydrogenase: DFI_06310, DFI_08530.
24) 3-Oxohexanoyl-CoA <=> Butanoyl-CoA + Acetyl-CoA. Acetyl-CoA + Butanoyl-CoA <=> CoA + 3-Oxohexanoyl-CoA (R01177, EC 2.3.1.16, 2.3.1.9). Catalysed by acetyl-CoA C-acetyltransferase: DFI_04610, DFI_11365, DFI_12675; acetyl-CoA acyltransferase: DFI_06325.
25) Butanoyl-CoA => Crotonoyl-CoA. Butanoyl-CoA + FAD <=> FADH2 + Crotonoyl-CoA (R01175, EC 1.3.8.7). Catalysed by acyl-CoA dehydrogenase: DFI_07265.
26) Crotonoyl-CoA <=> (S)-3-Hydroxybutanoyl-CoA. Reaction R03026. No gene is listed for this step.
27) (S)-3-Hydroxybutanoyl-CoA <=> Acetoacetyl-CoA. (S)-3-Hydroxybutanoyl-CoA + NAD+ <=> Acetoacetyl-CoA + NADH + H+ (R01975, EC 1.1.1.35). Catalysed by 3-hydroxyacyl-CoA dehydrogenase: DFI_06310, DFI_08530.
28) Acetoacetyl-CoA <=> Acetyl-CoA. 2 Acetyl-CoA <=> CoA + Acetoacetyl-CoA (R00238, EC 2.3.1.16, 2.3.1.9). Catalysed by acetyl-CoA C-acetyltransferase: DFI_04610, DFI_11365, DFI_12675; acetyl-CoA acyltransferase: DFI_06325.

[Further reactions]
* Hexadecanoic acid <=> Palmitoyl-CoA. ATP + Hexadecanoic acid + CoA <=> AMP + Palmitoyl-CoA + Diphosphate (R01280, EC 6.2.1.3). Catalysed by long-chain-fatty-acid---CoA ligase: DFI_04010, DFI_08195.
* Glutaryl-CoA => Crotonoyl-CoA. Glutaryl-CoA + FAD <=> FADH2 + Crotonoyl-CoA + CO2 (R02487, EC 1.3.8.6). Catalysed by glutaryl-CoA dehydrogenase: DFI_04520.
* Primary alcohol <=> Aldehyde. Primary alcohol + NAD+ <=> Aldehyde + NADH + H+ (R00623, EC 1.1.1.1). Catalysed by alcohol dehydrogenase, propanol-preferring: DFI_14370.
* Aldehyde <=> Fatty acid. Aldehyde + NAD+ + H2O <=> Fatty acid + NADH + H+ (R00631, EC 1.2.1.3). Catalysed by aldehyde dehydrogenase (NAD+): DFI_01415.

This pathway is Fatty acid degradation - Deinococcus ficus.
KEGG pathway dfc00071
Class: Metabolism > Lipid metabolism

[Modules complete in this genome]
* beta-Oxidation, acyl-CoA synthesis (M00086)
